(R)-pantothenate biosynthesis in Rugosimonospora africana

Class: Cofactor biosynthesis. Proteins placed by automatic annotation (unreviewed entries).

Sub-pathway: (R)-pantoate from 3-methyl-2-oxobutanoate
Step 1 of 2: 3-methyl-2-oxobutanoate hydroxymethyltransferase (EC 2.1.2.11). Genes: panB (Raf01_69440, A0A8J3QZ26)
  (6R)-5,10-methylene-5,6,7,8-tetrahydrofolate + 3-methyl-2-oxobutanoate + H2O = 2-dehydropantoate + (6S)-5,6,7,8-tetrahydrofolate [RHEA:11824]
Step 2 of 2: 2-dehydropantoate 2-reductase (EC 1.1.1.169). Genes: Raf01_82900 (A0A8J3R080)
  (R)-pantoate + NADP(+) = 2-dehydropantoate + NADPH + H(+) [RHEA:16233]

Sub-pathway: beta-alanine from L-aspartate
Step 1 of 1: aspartate 1-decarboxylase (EC 4.1.1.11). Genes: panD (Raf01_63160, A0A8J3VTJ9)
  L-aspartate + H(+) = beta-alanine + CO2 [RHEA:19497]

Sub-pathway: (R)-pantothenate from (R)-pantoate and beta-alanine
Step 1 of 1: pantoate--beta-alanine ligase (AMP-forming) (EC 6.3.2.1). Genes: panC (Raf01_63170, A0A8J3VTF9)
  (R)-pantoate + beta-alanine + ATP = (R)-pantothenate + AMP + diphosphate + H(+) [RHEA:10912]
